Murein Recycling in Bacillus campisalis SA2 6
Subsystem of EMBL GEMs Bacillus campisalis SA2 6, a genome-scale metabolic model of Bacillus campisalis SA2 6. It holds 12 reactions and 8 genes.
The model file names no subsystems; reactions are grouped by the subsystem or pathway that their identifiers have in BiGG, VMH, KEGG or MetaCyc, so a group may be only a fragment of its pathway.

1. Murein D,D-endopeptidase (murein5px4p) (periplasm) (MDDEP3pp)
   H2O + Two disacharide linked murein units, pentapeptide crosslinked tetrapeptide (A2pm->D-ala) (middle of chain) -> Two linked disacharide pentapeptide and tetrapeptide murein units (uncrosslinked, middle of chain)  (periplasm)
   Genes: WP_046523297.1

2. Murein D,D-endopeptidase (murein4px4px4p) (periplasm) (MDDEP4pp)
   H2O + Three disacharide linked murein units (tetrapeptide crosslinked tetrapeptide (A2pm->D-ala) & tetrapeptide corsslinked tetrapeptide (A2pm->D-ala)) (middle of chain) -> Three disacharide linked murein units (tetrapeptide crosslinked tetrapeptide (A2pm->D-ala), one uncrosslinked tetrapaptide) (middle of chain)  (periplasm)
   Genes: WP_046523297.1

3. Murein lytic transglycosylase (murein4px4p4p) (periplasm) (MLTGY4pp)
   Three disacharide linked murein units (tetrapeptide crosslinked tetrapeptide (A2pm->D-ala), one uncrosslinked tetrapaptide) (middle of chain) -> N-Acetyl-D-glucosamine(anhydrous)N-Acetylmuramyl-tetrapeptide + Two disacharide linked murein units, tetrapeptide corsslinked tetrapeptide (A2pm->D-ala) (middle of chain)  (periplasm)
   Genes: WP_046525685.1 or WP_084820322.1

4. N-Acetyl-D-glucosamine(anhydrous)N-Acetylmuramyl-tetrapeptide amidase (periplasm) (AGM4PApp)
   N-Acetyl-D-glucosamine(anhydrous)N-Acetylmuramyl-tetrapeptide + H2O -> L-alanine-D-glutamate-meso-2,6-diaminoheptanedioate-D-alanine + N-Acetyl-D-glucosamine(anhydrous)N-Acetylmuramic acid  (periplasm)
   Genes: WP_046522549.1

5. N-Acetyl-D-glucosamine(anhydrous)N-Acetylmuramyl-tetrapeptide L,D-carboxypeptidase (periplasmic) (AGM4PCPpp)
   N-Acetyl-D-glucosamine(anhydrous)N-Acetylmuramyl-tetrapeptide + H2O -> D-Alanine + N-Acetyl-D-glucosamine(anhydrous)N-Acetylmuramyl-tripeptide  (periplasm)

6. N-Acetyl-D-glucosamine(anhydrous)N-Acetylmuramyl-tripeptide amidase (periplasm) (AGM3PApp)
   N-Acetyl-D-glucosamine(anhydrous)N-Acetylmuramyl-tripeptide + H2O -> L-alanine-D-glutamate-meso-2,6-diaminoheptanedioate + N-Acetyl-D-glucosamine(anhydrous)N-Acetylmuramic acid  (periplasm)
   Genes: WP_046522549.1

7. Murein D,D-endopeptidase (murein4px4p) (periplasm) (MDDEP1pp)
   H2O + Two disacharide linked murein units, tetrapeptide corsslinked tetrapeptide (A2pm->D-ala) (middle of chain) -> Two linked disacharide tetrapeptide murein units (uncrosslinked, middle of chain)  (periplasm)
   Genes: WP_046523297.1

8. Murein lytic transglycosylase (murein4p4p) (periplasm) (MLTGY1pp)
   Two linked disacharide tetrapeptide murein units (uncrosslinked, middle of chain) -> 2 N-Acetyl-D-glucosamine(anhydrous)N-Acetylmuramyl-tetrapeptide  (periplasm)
   Genes: WP_046525685.1 or WP_084820322.1

9. Murein L,D-endopeptidase (murein3px3p) (periplasm) (MLDEP1pp)
   H2O + Two disacharide linked murein units, tripeptide crosslinked tripeptide (A2pm->A2pm) (middle of chain) -> Two linked disacharide tripeptide murein units (uncrosslinked, middle of chain)  (periplasm)
   Genes: WP_046522127.1 or WP_046522493.1 or WP_046523474.1 or WP_084820309.1

10. Murein lytic transglycosylase (murein3p3p) (periplasm) (MLTGY3pp)
   Two linked disacharide tripeptide murein units (uncrosslinked, middle of chain) -> 2 N-Acetyl-D-glucosamine(anhydrous)N-Acetylmuramyl-tripeptide  (periplasm)
   Genes: WP_046525685.1 or WP_084820322.1

11. Murein L,D-endopeptidase (murein5px3p) (periplasm) (MLDEP2pp)
   H2O + Two disacharide linked murein units, pentapeptide corsslinked tripeptide (A2pm->A2pm) (middle of chain) -> Two linked disacharide pentapeptide and tripeptide murein units (uncrosslinked, middle of chain)  (periplasm)
   Genes: WP_046522127.1 or WP_046522493.1 or WP_046523474.1 or WP_084820309.1

12. Murein lytic transglycosylase (murein4p3p) (periplasm) (MLTGY2pp)
   Two linked disacharide tetrapeptide and tripeptide murein units (uncrosslinked, middle of chain) -> N-Acetyl-D-glucosamine(anhydrous)N-Acetylmuramyl-tripeptide + N-Acetyl-D-glucosamine(anhydrous)N-Acetylmuramyl-tetrapeptide  (periplasm)
   Genes: WP_046525685.1 or WP_084820322.1